A KEGG organism pathway
Organism: Avibacterium volantium (Prokaryotes > Bacteria > other Gammaproteobacteria > Avibacterium)
Derived from the reference map by orthology, which does not show that the pathway is active here.

[Reactions]
  Phenylpyruvate <=> L-Phenylalanine. L-Phenylalanine + 2-Oxoglutarate <=> Phenylpyruvate + L-Glutamate (R00694, EC 2.6.1.1, 2.6.1.9). Catalysed by aspartate aminotransferase: aspC (NCTC3438_01190); histidinol-phosphate aminotransferase: hisC_1 (NCTC3438_00572), hisC_2 (NCTC3438_00684), hisC2 (NCTC3438_01887).

This pathway is Phenylalanine metabolism - Avibacterium volantium.
KEGG pathway avt00360
Class: Metabolism > Amino acid metabolism
